phytol degradation in Saccharina latissima
Subsystem of 16bestgem Saccharina latissima FEMALE, a genome-scale metabolic model of Saccharina latissima. It holds 4 reactions and 45 genes.

reaction | equation | compartment | EC | gene rule | PMID
RXN66-478: phytol dehydrogenase | phytol + NAD+ → phytenal + NADH + H+ | cytosol | - | (S_latissima_F_contig1521_3663_1) or (S_latissima_F_contig2240_6904_1) or (S_latissima_F_contig2060_6223_1) or (S_latissima_F_contig42_11434_1) or (S_latissima_F_contig451_11947_1 and S_latissima_F_contig451_11946_1 and S_latissima_F_contig1837_5224_1 and S_latissima_F_contig1837_5225_1 and S_latissima_F_contig451_11942_1 and S_latissima_F_contig451_11943_1) or (S_latissima_F_contig527_13020_1) or (S_latissima_F_contig457_12036_1) | -
RXN66-479 | phytenal + NAD+ + H2O → phytenate + NADH + 2 H+ | cytosol | - | (S_latissima_F_contig68_14612_1) or (S_latissima_F_contig914_16930_1 and S_latissima_F_contig914_16931_1) or (S_latissima_F_contig1158_1272_1) or (S_latissima_F_contig706_14903_1) or (S_latissima_F_contig288_8940_1) or (S_latissima_F_contig113_1071_1) or (S_latissima_F_contig914_16930_1) or (S_latissima_F_contig288_8940_1 and S_latissima_F_contig1158_1272_1) or (S_latissima_F_contig914_16931_1) or (S_latissima_F_contig42_11439_1) or (S_latissima_F_contig484_12345_1) or (S_latissima_F_contig1707_4655_1) or (S_latissima_F_contig718_15048_1) or (S_latissima_F_contig172_4727_1) or (S_latissima_F_contig528_13027_1) or (S_latissima_F_contig171_4674_1) or (S_latissima_F_contig376_10697_1) | -
RXN66-480: phytenoyl-CoA synthetase | phytenate + ATP + CoA → phytenoyl-CoA + AMP + diphosphate | cytosol | - | (S_latissima_F_contig1910_5537_1) or (S_latissima_F_contig60_13812_1) or (S_latissima_F_contig1094_757_1) or (S_latissima_F_contig152_3644_1) or (S_latissima_F_contig602_13837_1) or (S_latissima_F_contig2_5910_1) or (S_latissima_F_contig1752_4825_1) or (S_latissima_F_contig1647_4336_1) or (S_latissima_F_contig152_3645_1) or (S_latissima_F_contig453_11991_1) or (S_latissima_F_contig78_15639_1) or (S_latissima_F_contig152_3645_1 and S_latissima_F_contig152_3644_1) | -
RXN66-482 | phytenoyl-CoA + NADPH + H+ → phytanoyl-CoA + NADP+ | cytosol | - | (S_latissima_F_contig3279_9883_1) or (S_latissima_F_contig68_14619_1) or (S_latissima_F_contig841_16297_1) or (S_latissima_F_contig1091_740_1) or (S_latissima_F_contig267_8322_1 and S_latissima_F_contig1086_693_1) or (S_latissima_F_contig31_9478_1) | -